Pathway: Peroxisome - Candidatus Mycobacterium methanotrophicum
KEGG pathway mmeh04146
Organism: Candidatus Mycobacterium methanotrophicum (Prokaryotes > Bacteria > Actinomycetota > Mycobacterium)
The steps and any description are KEGG's general ones. This genome's genes are matched to them by orthology.
Only part of this genome's gene assignments is listed here.
Class: Cellular Processes > Transport and catabolism

[Genes]
  M5I08_08645: NADP-dependent isocitrate dehydrogenase [K00031; EC 1.1.1.42]
  M5I08_13880: long-chain fatty acid--CoA ligase [K01897; EC 6.2.1.3]
  nudC (M5I08_09425): NAD+ diphosphatase [K03426; EC 3.6.1.22]
  M5I08_00375: superoxide dismutase [K04564; EC 1.15.1.1]
  M5I08_06140: superoxide dismutase family protein [K04565; EC 1.15.1.1]
